# Glucosinolate biosynthesis - Quercus lobata (valley oak)
KEGG pathway qlo00966
Organism: Quercus lobata (valley oak) (Eukaryotes > Plants > Eudicots > Beech family)
Derived from the reference map by orthology, which does not show that the pathway is active here.
Only part of this genome's gene assignments is listed here.
Class: Metabolism > Biosynthesis of other secondary metabolites

Glucosinolates are biologically active secondary metabolites found in Brassicaceae (mustard family) and related families.These compounds are genetically variable within plant species and used as natural pesticides, such as against insect herbivores. All glucosinolates share a common structure consisting of a beta-thioglucose moiety, a sulfonated oxime moiety, and a variable aglycone side chain derived from an alpha-amino acid. Genes encoding glucosinolate biosynthetic enzymes have been identified in Arabidopsis thaliana by genetic polymorphisms and loss-of-function mutations. This map shows examples of side chain elongation in methionine-derived glucosinolates and the core pathway for biosynthesis of glucosinolates from amino acids.

## Reactions
  L-Leucine <=> 4-Methyl-2-oxopentanoate. L-Leucine + 2-Oxoglutarate <=> 4-Methyl-2-oxopentanoate + L-Glutamate (R01090, EC 2.6.1.42). Catalysed by branched-chain amino acid aminotransferase: 115968947, 115969638, 115969639, 115973043, 115973061, BCAT3 (115994905).
  L-Valine <=> 3-Methyl-2-oxobutanoic acid. L-Valine + 2-Oxoglutarate <=> 3-Methyl-2-oxobutanoic acid + L-Glutamate (R01214, EC 2.6.1.42). Catalysed by branched-chain amino acid aminotransferase: 115968947, 115969638, 115969639, 115973043, 115973061, BCAT3.
  L-Isoleucine <=> (S)-3-Methyl-2-oxopentanoic acid. L-Isoleucine + 2-Oxoglutarate <=> (S)-3-Methyl-2-oxopentanoic acid + L-Glutamate (R02199, EC 2.6.1.42). Catalysed by branched-chain amino acid aminotransferase: 115968947, 115969638, 115969639, 115973043, 115973061, BCAT3.
  Indolylmethylthiohydroximate => Indolylmethyl-desulfoglucosinolate. Indolylmethylthiohydroximate + UDP-glucose <=> Indolylmethyl-desulfoglucosinolate + UDP (R08164, EC 2.4.1.195). Catalysed by N-hydroxythioamide S-beta-glucosyltransferase: 115962508, 115965513, 115979677, 115981233, 115982979.
  2-(2'-Methylthio)ethylmalic acid <=> 3-(2'-Methylthio)ethylmalic acid (R08620, EC 4.2.1.170). Catalysed by 3-isopropylmalate/(R)-2-methylmalate dehydratase large subunit: IIL1 (115994319).
  2-Oxo-5-methylthiopentanoic acid <=> Homomethionine. 2-Oxo-5-methylthiopentanoic acid + L-Amino acid <=> Homomethionine + 2-Oxo acid (R08622, EC 2.6.1.-). Catalysed by branched-chain amino acid aminotransferase: 115968947, 115969638, 115969639, 115973043, 115973061, BCAT3.
  4-Methylthiobutylthiohydroximate => 3-Methylthiopropyl-desulfoglucosinolate. 4-Methylthiobutylthiohydroximate + UDP-glucose <=> 3-Methylthiopropyl-desulfoglucosinolate + UDP (R08668, EC 2.4.1.195). Catalysed by N-hydroxythioamide S-beta-glucosyltransferase: 115962508, 115965513, 115979677, 115981233, 115982979.
  2-(3'-Methylthio)propylmalic acid <=> 3-(3'-Methylthio)propylmalic acid (R08624, EC 4.2.1.170). Catalysed by 3-isopropylmalate/(R)-2-methylmalate dehydratase large subunit: IIL1.
  2-Oxo-6-methylthiohexanoic acid <=> Dihomomethionine. 2-Oxo-6-methylthiohexanoic acid + L-Amino acid <=> Dihomomethionine + 2-Oxo acid (R08626, EC 2.6.1.-). Catalysed by branched-chain amino acid aminotransferase: 115968947, 115969638, 115969639, 115973043, 115973061, BCAT3.
  2-(4'-Methylthio)butylmalic acid <=> 3-(4'-Methylthio)butylmalic acid (R08628, EC 4.2.1.170). Catalysed by 3-isopropylmalate/(R)-2-methylmalate dehydratase large subunit: IIL1.
  2-(5'-Methylthio)pentylmalic acid <=> 3-(5'-Methylthio)pentylmalic acid (R08634, EC 4.2.1.170). Catalysed by 3-isopropylmalate/(R)-2-methylmalate dehydratase large subunit: IIL1.
  2-(6'-Methylthio)hexylmalic acid <=> 3-(6'-Methylthio)hexylmalic acid (R08641, EC 4.2.1.170). Catalysed by 3-isopropylmalate/(R)-2-methylmalate dehydratase large subunit: IIL1.
  2-(7'-Methylthio)heptylmalic acid <=> 3-(7'-Methylthio)heptylmalic acid (R08645, EC 4.2.1.170). Catalysed by 3-isopropylmalate/(R)-2-methylmalate dehydratase large subunit: IIL1.
  Phenylacetothiohydroximate => Benzyl-desulfoglucosinolate. UDP-glucose + Phenylacetothiohydroximate <=> UDP + Desulfoglucotropeolin (R03213, EC 2.4.1.195). Catalysed by N-hydroxythioamide S-beta-glucosyltransferase: 115962508, 115965513, 115979677, 115981233, 115982979.
  Links S-Glutathione-thiohydroximate and S-Cysteinylglycine-thiohydroximate. S-Glutathione-thiohydroximate + H2O <=> S-Cysteinylglycine-thiohydroximate + L-Glutamate (R13769, EC 3.4.19.16). Catalysed by glucosinolate gamma-glutamyl hydrolase: 115958950, 115967436.
